Organism: Cucumis melo
Source: MuskmelonCyc enzyme list, placed on PMN pathways by enzyme name (computationally predicted pathway/genome database)

Steps:
1. UDP-N-acetyl-α-D-glucosamine + a (3R)-3-hydroxytetradecanoyl-[acp] => UDP-3-O-[(3R)-3-hydroxymyristoyl]-N-acetyl-α-D-glucosamine + a soluble [acyl-carrier protein] (EC 2.3.1.129)
   enzyme: UDP-N-acetylglucosamine acyltransferase, encoded by MELO3C015455.2
2. UDP-3-O-[(3R)-3-hydroxymyristoyl]-N-acetyl-α-D-glucosamine + H2O => UDP-3-O-[(3R)-3-hydroxymyristoyl]-α-D-glucosamine + acetate (EC 3.5.1.108)
   enzyme: UDP-3-O-acyl-N-acetylglucosamine deacetylase, encoded by MELO3C016656.2
3. a (3R)-3-hydroxytetradecanoyl-[acp] + UDP-3-O-[(3R)-3-hydroxymyristoyl]-α-D-glucosamine => UDP-2-N,3-O-bis[(3R)-3-hydroxytetradecanoyl]-α-D-glucosamine + a soluble [acyl-carrier protein] + H+ (EC 2.3.1.191)
   enzyme: UDP-3-O-(3-hydroxymyristoyl)glucosamine N-acyltransferase, encoded by MELO3C007369.2
4. H2O + UDP-2-N,3-O-bis[(3R)-3-hydroxytetradecanoyl]-α-D-glucosamine => 2 H+ + lipid X (E. coli) + UMP (EC 3.6.1.54)
   no enzyme is linked to this step in the database
5. lipid X (E. coli) + UDP-2-N,3-O-bis[(3R)-3-hydroxytetradecanoyl]-α-D-glucosamine => lipid A disaccharide (E. coli) + UDP + H+ (EC 2.4.1.182)
   enzyme: lipid A disaccharide synthase, encoded by MELO3C019719.2
6. lipid A disaccharide (E. coli) + ATP => lipid IVA (E. coli) + ADP + H+ (EC 2.7.1.130)
   enzyme: tetraacyldisaccharide 4'-kinase, encoded by MELO3C013155.2

Genes (5): MELO3C015455.2, MELO3C016656.2, MELO3C007369.2, MELO3C019719.2, MELO3C013155.2

The pathway described above is: lipid IVA biosynthesis

Identifier: NAGLIPASYN-PWY
Synonyms: lipid-A-precursor biosynthesis (E. coli)
Pathway class: Lipid IVA Biosynthesis
Linked pathways: UDP-N-acetyl-α-D-glucosamine -> UDP-N-acetyl-D-glucosamine biosynthesis I; lipid IVA (E. coli) -> Kdo transfer to lipid IVA I; a (3R)-3-hydroxytetradecanoyl-[acp] -> palmitate biosynthesis II (bacteria and plants)
Evidence in the reference record: experimental

Summary (from the reference record of this pathway):
Lipid A is a major cell envelop component of Gram-negative bacteria. There is no evidence of existence of lipid A in plants. However many gene homologous of the pathway have been identified from the Arabidopsis genome. It suggests that plants may use a similar pathway in synthesizing structural-similar compounds.
